A KEGG organism pathway
Organism: Vibrio nigripulchritudo (Prokaryotes > Bacteria > other Gammaproteobacteria > Vibrio)
Derived from the reference map by orthology, which does not show that the pathway is active here.

## Reactions
  L-Tryptophan => Indole. L-Tryptophan + H2O <=> Indole + Pyruvate + Ammonia (R00673, EC 4.1.99.1). Catalysed by tryptophanase: tnaA (VIBNI_A0261).
  3-Hydroxyanthranilate => Cinnavalininate. 2 3-Hydroxyanthranilate + 4 Oxygen <=> Cinnavalininate + 2 Superoxide + 2 Hydrogen peroxide + 2 H+ (R02670, EC 1.11.1.6). Catalysed by catalase: katA (VIBNI_B0104), katB (VIBNI_B0575).
  Indolepyruvate => Indole-3-acetaldehyde. Indolepyruvate <=> Indole-3-acetaldehyde + CO2 (R01974, EC 4.1.1.74). Catalysed by indolepyruvate decarboxylase: VIBNI_B0089.
  Indole-3-acetaldehyde => Indole-3-acetate. Indole-3-acetaldehyde + NAD+ + H2O <=> Indole-3-acetate + NADH + H+ (R02678, EC 1.2.1.3). Catalysed by aldehyde dehydrogenase (NAD+): VIBNI_A0852, VIBNI_A0960, cddD (VIBNI_A1233).
  3-Hydroxykynurenamine => 4,8-Dihydroxyquinoline. 3-Hydroxykynurenamine + Oxygen <=> 4,8-Dihydroxyquinoline + Ammonia + Hydrogen peroxide (R04907, EC 1.4.3.4). Catalysed by monoamine oxidase: VIBNI_B0090.
  2-Oxoadipate => Glutaryl-CoA. 2-Oxoadipate + CoA + NAD+ <=> Glutaryl-CoA + CO2 + NADH + H+ (R01933, EC 1.2.1.-). Catalysed by dihydrolipoyl dehydrogenase: lpd (VIBNI_A0183), VIBNI_A3589; 2-oxoglutarate dehydrogenase E2 component (dihydrolipoamide succinyltransferase): sucB (VIBNI_A2562).
  Crotonoyl-CoA => (S)-3-Hydroxybutanoyl-CoA. (S)-3-Hydroxybutanoyl-CoA <=> Crotonoyl-CoA + H2O (R03026, EC 4.2.1.17). Catalysed by 3-hydroxyacyl-CoA dehydrogenase / enoyl-CoA hydratase / 3-hydroxybutyryl-CoA epimerase: fadJ (VIBNI_A0766); 3-hydroxyacyl-CoA dehydrogenase / enoyl-CoA hydratase / 3-hydroxybutyryl-CoA epimerase / enoyl-CoA isomerase: fadB (VIBNI_A0032).
  (S)-3-Hydroxybutanoyl-CoA => Acetoacetyl-CoA. (S)-3-Hydroxybutanoyl-CoA + NAD+ <=> Acetoacetyl-CoA + NADH + H+ (R01975, EC 1.1.1.35). Catalysed by 3-hydroxyacyl-CoA dehydrogenase / enoyl-CoA hydratase / 3-hydroxybutyryl-CoA epimerase: fadJ; 3-hydroxyacyl-CoA dehydrogenase / enoyl-CoA hydratase / 3-hydroxybutyryl-CoA epimerase / enoyl-CoA isomerase: fadB.
  Acetoacetyl-CoA => Acetyl-CoA. 2 Acetyl-CoA <=> CoA + Acetoacetyl-CoA (R00238, EC 2.3.1.9). Catalysed by acetyl-CoA C-acetyltransferase: phbA (VIBNI_A1234), phbA (VIBNI_B0465), phbA (VIBNI_B1306).
  5-Hydroxykynurenamine => 4,6-Dihydroxyquinoline. 5-Hydroxykynurenamine + H2O + Oxygen <=> 4,6-Dihydroxyquinoline + Ammonia + Hydrogen peroxide + H2O (R04908, EC 1.4.3.4). Catalysed by monoamine oxidase: VIBNI_B0090.
  Serotonin => 5-Hydroxyindoleacetaldehyde. Serotonin + H2O + Oxygen <=> 5-Hydroxyindoleacetaldehyde + Ammonia + Hydrogen peroxide (R02908, EC 1.4.3.4). Catalysed by monoamine oxidase: VIBNI_B0090.
  5-Hydroxyindoleacetaldehyde => 5-Hydroxyindoleacetate. 5-Hydroxyindoleacetaldehyde + NAD+ + H2O <=> 5-Hydroxyindoleacetate + H+ + NADH (R04903, EC 1.2.1.3). Catalysed by aldehyde dehydrogenase (NAD+): VIBNI_A0852, VIBNI_A0960, cddD.
  Tryptamine => Indole-3-acetaldehyde. Tryptamine + H2O + Oxygen <=> Indole-3-acetaldehyde + Ammonia + Hydrogen peroxide (R02173, EC 1.4.3.4). Catalysed by monoamine oxidase: VIBNI_B0090.

## Compounds on the reference map, across all species
Acetyl-CoA; L-Tryptophan; Anthranilate; 2-Oxoadipate; L-Kynurenine; Indolepyruvate; Acetoacetyl-CoA; Tryptamine; Indole; Glutaryl-CoA; 3-Hydroxyanthranilate; Indole-3-acetaldehyde; 5-Hydroxy-L-tryptophan; Serotonin; Crotonoyl-CoA; Indole-3-acetate; Indole-3-ethanol; N-Acetylserotonin; 7,8-Dihydroxykynurenate; (S)-3-Hydroxybutanoyl-CoA; 7,8-Dihydro-7,8-dihydroxykynurenate; 4-(2-Aminophenyl)-2,4-dioxobutanoate; Melatonin; 4-Hydroxy-2-quinolinecarboxylic acid; 2-Aminophenol; 2-Aminophenoxazin-3-one; N-Acetylisatin; 2-Aminomuconate; N-Acetylindoxyl; Xanthurenic acid; (Indol-3-yl)acetamide; L-Formylkynurenine; 2,3-Dihydroxyindole; Indole-3-acetaldehyde oxime; 3-Indoleacetonitrile; 3-Hydroxy-L-kynurenine; (Indol-3-yl)glycolaldehyde; gamma-Oxalocrotonate; 2-Formylaminobenzaldehyde; Quinolinate; 2-Aminomuconate semialdehyde; 2-Amino-3-carboxymuconate semialdehyde; 5-Hydroxyindoleacetaldehyde; 5-Hydroxyindoleacetate; 3-Hydroxykynurenamine; 4,8-Dihydroxyquinoline; 5-Hydroxykynurenamine; 4,6-Dihydroxyquinoline; Cinnavalininate; 5-(3'-Carboxy-3'-oxopropenyl)-4,6-dihydroxypicolinate; Formyl-N-acetyl-5-methoxykynurenamine; 6-Hydroxymelatonin; 3-Methylindolepyruvate; 4-(2-Amino-3-hydroxyphenyl)-2,4-dioxobutanoate; 5-Hydroxyindolepyruvate; Formyl-5-hydroxykynurenamine; 5-Hydroxy-N-formylkynurenine; 5-Hydroxykynurenine; 4-(2-Amino-5-hydroxyphenyl)-2,4-dioxobutanoate; Formylanthranilate; 5-(2'-Formylethyl)-4,6-dihydroxypicolinate; 5-(2'-Carboxyethyl)-4,6-dihydroxypicolinate; 5-(3'-Carboxy-3'-oxopropyl)-4,6-dihydroxypicolinate; Indoxyl; 5-Methoxytryptamine; 5-Methoxyindoleacetate; 6-Hydroxykynurenate; 8-Methoxykynurenate; 3-Methoxyanthranilate; 5-Hydroxyindoleacetylglycine; 3-Methyldioxyindole; 2-Formaminobenzoylacetate; Glucobrassicin; N-Methylserotonin; N-Methyltryptamine; Skatole; Picolinic acid; Indolylmethylthiohydroximate; Indolylmethyl-desulfoglucosinolate; S-(Indolylmethylthiohydroximoyl)-L-cysteine; N-Hydroxyl-tryptamine; (R)-(Indol-3-yl)lactate; 2-Oxoindole-3-acetate

This pathway is Tryptophan metabolism - Vibrio nigripulchritudo.
KEGG pathway vni00380
Class: Metabolism > Amino acid metabolism

## Related pathways
  Glycolysis / Gluconeogenesis; Benzoate degradation; Phenylalanine, tyrosine and tryptophan biosynthesis; Aminobenzoate degradation; Nicotinate and nicotinamide metabolism
